# Base excision repair - Fructilactobacillus cliffordii
KEGG pathway fcli03410
Organism: Fructilactobacillus cliffordii (Prokaryotes > Bacteria > Bacilli > Fructilactobacillus)
Projected from a reference pathway through KEGG orthologs, so not all of it need apply to this organism.
Class: Genetic Information Processing > Replication and repair

## Genes
  M3M38_02425: uracil-DNA glycosylase [K03648; EC 3.2.2.27]
  M3M38_03490: DNA-3-methyladenine glycosylase [K03652; EC 3.2.2.21]
  mutM (M3M38_01345): DNA-formamidopyrimidine glycosylase [K10563; EC 3.2.2.23, 4.2.99.18]
  M3M38_04520: DNA-3-methyladenine glycosylase I [K01246; EC 3.2.2.20]
  M3M38_00495: deoxyribonuclease IV [K01151; EC 3.1.21.2]
  polA (M3M38_01350): DNA polymerase I [K02335; EC 2.7.7.7]
  recJ (M3M38_07205): single-stranded-DNA-specific exonuclease RecJ [K07462; EC 3.1.-.-]
  ligA (M3M38_06340): NAD-dependent DNA ligase LigA [K01972; EC 6.5.1.2]
